Organism: Glycine max
Source: MapMan bin assignment (PLAZA 5.0)

Genes assigned to this bin (4):
- LOC100785130 (importin subunit beta-1)
- LOC100818831 (importin subunit beta-1)
- LOC100802578 (importin subunit beta-1)
- LOC100805445 (importin subunit beta-1)

MapMan bin: Protein translocation > nucleus > nucleocytoplasmic transport > cargo receptor activities > import karyopherin (IMB1)
Identifier: 23.5.1.2.2
Parent bin: Protein translocation > nucleus > nucleocytoplasmic transport > cargo receptor activities
